Organism: Nakamurella panacisegetis. Proteins placed by automatic annotation (unreviewed entries).

Sub-pathway: acetyl-CoA from acetate
Step 1 of 2: acetate kinase (EC 2.7.2.1). Genes: ackA (SAMN04515671_2061, A0A1H0MNH1)
  acetate + ATP = acetyl phosphate + ADP [RHEA:11352]
Step 2 of 2: phosphate acetyltransferase (EC 2.3.1.8). Genes: SAMN04515671_2060 (A0A1H0MN64)
  acetyl-CoA + phosphate = acetyl phosphate + CoA [RHEA:19521]

Pathway: acetyl-CoA biosynthesis (metabolic intermediate biosynthesis) in Nakamurella panacisegetis.
